CTP biosynthesis via de novo pathway in Vibrio aerogenes CECT 7868

Class: Pyrimidine metabolism. Proteins placed by automatic annotation (unreviewed entries).

Sub-pathway: UDP from UMP (UMPK route)
Step 1 of 1: UMP kinase (EC 2.7.4.22). Genes: pyrH (VA7868_00731, A0A1M5WHA4)
  UMP + ATP = UDP + ADP [RHEA:24400]

Sub-pathway: CTP from UDP
Step 2 of 2: CTP synthase (glutamine hydrolyzing) (EC 6.3.4.2). Genes: pyrG (VA7868_01733, A0A1M5YIT2)
  UTP + L-glutamine + ATP + H2O = CTP + L-glutamate + ADP + phosphate + 2 H(+) [RHEA:26426]
  L-glutamine + H2O = L-glutamate + NH4(+) [RHEA:15889]
  UTP + NH4(+) + ATP = CTP + ADP + phosphate + 2 H(+) [RHEA:16597]
